Organism: Wenzhouxiangella limi. Proteins placed by automatic annotation (unreviewed entries).

Member: glycerol-3-phosphate dehydrogenase [NAD(P)(+)] (EC 1.1.1.94); glycerol-3-phosphate dehydrogenase (NAD(+)) (EC 1.1.1.8). Genes: gpsA (G3I74_03485, A0A845UTC3)
  sn-glycerol 3-phosphate + NAD(+) = dihydroxyacetone phosphate + NADH + H(+) [RHEA:11092]
  sn-glycerol 3-phosphate + NADP(+) = dihydroxyacetone phosphate + NADPH + H(+) [RHEA:11096]

Pathway: glycerophospholipid metabolism (membrane lipid metabolism) in Wenzhouxiangella limi.
